EMBL GEMs Acinetobacter kookii ANC 4667: Sulfur metabolism
Organism: Acinetobacter kookii ANC 4667
6 reactions and 5 genes.
The model file names no subsystems; reactions are grouped by the subsystem or pathway that their identifiers have in BiGG, VMH, KEGG or MetaCyc, so a group may be only a fragment of its pathway.

- Adenosine 5'-phosphosulfate + Reduced thioredoxin -> AMP + 2 H+ + Sulfite + Oxidized thioredoxin in the cytosol. Adenosine 5'-phosphosulfate reductase; (EC 1.8.4.10), encoded by WP_092819804.1.
- 5 H+ + 3 NADPH + Sulfite -> 3 H2O + Hydrogen sulfide + 3 NADP+ in the cytosol. Sulfite reductase (NADPH2) (EC 1.8.1.2), encoded by WP_092818776.1 and WP_092820405.1.
- 2 Reduced glutathione + Thiosulfate <-> Oxidized glutathione + Hydrogen sulfide + Sulfite in the cytosol. Thiosulfate Reductase (EC 2.8.1.3), no gene assigned.
- Reduced FMN + O2 + Taurine -> Aminoacetaldehyde + FMN + H+ + H2O + Sulfite in the cytosol. FMNH2 dependent monooxygenase, encoded by WP_092820577.1.
- Aminoacetaldehyde + H2O + NAD+ -> Glycine + 2 H+ + NADH in the cytosol. Aminoacetaldehyde oxidation, encoded by WP_092819330.1.
- 3 H2O + 3 NADP+ + Methanethiol <-> 4 H+ + Methanesulfonate + 3 NADPH in the cytosol. Metanesulfonate reductase  NADPH2 (EC 1.8.2.2), no gene assigned.

Genes: WP_092819330.1, WP_092819804.1, WP_092820577.1, WP_092818776.1, WP_092820405.1